Organism: Mus musculus (translated from human by orthology)
Evidence: text mining, prediction, high-throughput screens or automatic expansion of pathway diagrams; not curated as such by hand

Text-mined or predicted regulation:
E2f4 (Transcription factor E2F4) regulates transcription of [this gene product] [HTRIdb, PAZAR, DoRothEA confidence D; PMID 17531812, 21247883]
[this gene product] ([this gene product]) induces transcription of [this gene product] [ExTRI; PMID 22033933, 25082879]
Cebpa (CCAAT/enhancer-binding protein alpha) regulates transcription of [this gene product] [PAZAR, DoRothEA confidence D; PMID 20219941]
E2f1 (Transcription factor E2F1) regulates transcription of [this gene product] [PAZAR, DoRothEA confidence D; PMID 21310950]
Hes1 (Transcription factor HES-1) induces transcription of [this gene product] [GEREDB; PMID 19050759]
Hif1a (Hypoxia-inducible factor 1-alpha) regulates transcription of [this gene product] [HTRIdb, ReMap, DoRothEA confidence D; PMID 19828020]
Hnf4a (Hepatocyte nuclear factor 4-alpha) regulates transcription of [this gene product] [PAZAR, DoRothEA confidence D; PMID 21646355]
Hoxa10 (Homeobox protein Hox-A10) induces transcription of [this gene product] [ExTRI; PMID 25082879]
Hoxa9 (Homeobox protein Hox-A9) induces transcription of [this gene product] [ExTRI; PMID 25082879]
Hoxb4 (Homeobox protein Hox-B4) induces transcription of [this gene product] [ExTRI; PMID 25082879]
Lmo2 (Rhombotin-2) induces transcription of [this gene product] [ExTRI; PMID 19862821]
Mitf (Microphthalmia-associated transcription factor) regulates transcription of [this gene product] [PAZAR, DoRothEA confidence D; PMID 21258399]
Transcription factors without a cited paper, each regulates transcription of [this gene product]: Cbx2, Gabpa, Grhl2, Hnf4g, Hsf1, Klf3, Mbd2, Nr2f1, Nr2f6, Prdm14, Rxra, Zhx2 [ReMap, DoRothEA confidence D]; Egr1, Esr1, Fos, Foxa1, Foxp1, Gata3, Sox2 [PAZAR, DoRothEA confidence D]; Erg, Gata6 [ARACNe-GTEx, ReMap, DoRothEA confidence C]; Stat1, Tfap2c [PAZAR, ReMap, DoRothEA confidence B]

Target: Prdm16
Identifier: A2A935
Protein name: Histone-lysine N-methyltransferase PRDM16